Ergothioneine biosynthesis in Nocardia coubleae

Class: Amino-acid biosynthesis. Proteins placed by automatic annotation (unreviewed entries).

Member: glutamate--cysteine ligase (EC 6.3.2.2). Genes: egtA (HGA10_15230, A0A846W7I6)
  L-cysteine + L-glutamate + ATP = gamma-L-glutamyl-L-cysteine + ADP + phosphate + H(+) [RHEA:13285]
Member: L-histidine N(alpha)-methyltransferase (EC 2.1.1.44). Genes: egtD (HGA10_15215, A0A846W744)
  L-histidine + 3 S-adenosyl-L-methionine = hercynine + 3 S-adenosyl-L-homocysteine + 3 H(+) [RHEA:38471]
Member: gamma-glutamyl hercynylcysteine S-oxide synthase (EC 1.14.99.50). Genes: egtB (HGA10_15225, A0A846W6E8)
  gamma-L-glutamyl-L-cysteine + hercynine + O2 = gamma-L-glutamyl-hercynylcysteine S-oxide + H2O [RHEA:42672]
Member: gamma-glutamyl hercynylcysteine S-oxide hydrolase (EC 3.5.1.118). Genes: egtC (HGA10_15220, A0A846W7J2)
  gamma-L-glutamyl-hercynylcysteine S-oxide + H2O = S-(hercyn-2-yl)-L-cysteine S-oxide + L-glutamate [RHEA:42684]
Member: hercynylcysteine S-oxide lyase (EC 4.4.1.36). Genes: egtE (HGA10_15235, A0A846W7U1)
  S-(hercyn-2-yl)-L-cysteine S-oxide + AH2 + H(+) = ergothioneine + pyruvate + A + NH4(+) [RHEA:42688]
